L-tryptophan biosynthesis in Microbacterium testaceum

Class: Amino-acid biosynthesis. Proteins placed by automatic annotation (unreviewed entries).

Sub-pathway: L-tryptophan from chorismate
Step 2 of 5: anthranilate phosphoribosyltransferase (EC 2.4.2.18). Genes: trpD (DC432_02340, A0A2T7WXJ2), trpD1 (MTE01_07790, A0A4Y3QI21)
  N-(5-phospho-beta-D-ribosyl)anthranilate + diphosphate = 5-phospho-alpha-D-ribose 1-diphosphate + anthranilate [RHEA:11768]
Step 4 of 5: indole-3-glycerol-phosphate synthase (EC 4.1.1.48). Genes: DC432_09085 (A0A2T7WIP5), trpC (MTE01_16320, A0A4Y3QLB1)
  1-(2-carboxyphenylamino)-1-deoxy-D-ribulose 5-phosphate + H(+) = (1S,2R)-1-C-(indol-3-yl)glycerol 3-phosphate + CO2 + H2O [RHEA:23476]
Step 5 of 5: tryptophan synthase (EC 4.2.1.20). Genes: trpB (DC432_09090, A0A2T7WGB8), trpA (DC432_09095, A0A2T7WJ19), trpA (MTE01_16340, A0A4Y3QL59), trpB (MTE01_16330, A0A4Y3QMG0)
  (1S,2R)-1-C-(indol-3-yl)glycerol 3-phosphate + L-serine = D-glyceraldehyde 3-phosphate + L-tryptophan + H2O [RHEA:10532]
